Organism: Aegilops tauschii
Source: MapMan bin assignment (PLAZA 5.0)

Genes assigned to this bin (1):
- AET7Gv21086700

MapMan bin: Protein biosynthesis > organelle machinery > plastidial ribosome > large ribosomal subunit proteome > component psRPL24
Identifier: 17.7.2.1.22
Parent bin: Protein biosynthesis > organelle machinery > plastidial ribosome > large ribosomal subunit proteome
